UMP biosynthesis via salvage pathway in Allobrachymonas denitrificans DSM 15123

Class: Pyrimidine metabolism. Proteins placed by automatic annotation (unreviewed entries).

Sub-pathway: UMP from uracil
Step 1 of 1: uracil phosphoribosyltransferase (EC 2.4.2.9). Genes: upp (SAMN02745977_00515, A0A1H8E0G4)
  UMP + diphosphate = 5-phospho-alpha-D-ribose 1-diphosphate + uracil [RHEA:13017]
